Organism: Dactylococcopsis salina PCC 8305, genome GCF_000317615.1 (Cyanobacteriota); 4 of 8 orthologous groups of one pathway present.

- PlsC, 1-acyl-sn-glycerol-3-phosphate acyltransferase (COG0204; EC 2.3.1.51): DACSA_RS06460 (WP_015228974.1, 212 aa), DACSA_RS06990 (WP_015229076.1, 240 aa), DACSA_RS07335 (WP_015229142.1, 239 aa), DACSA_RS11550 (WP_015229927.1, 277 aa)
- CdsA, CDP-diglyceride synthetase (COG0575; EC 2.7.7.41): DACSA_RS12500 (WP_015230096.1, 292 aa)
- Cls, Phosphatidylserine/phosphatidylglycerophosphate/cardiolipin synthase (COG1502; EC 2.7.8.8): DACSA_RS13855 (WP_015230365.1, 469 aa)
- PgsA, Phosphatidylglycerophosphate synthase (COG0558; EC 2.7.8.5): DACSA_RS00985 (WP_015227993.1, 179 aa)
Not found in this genome: PlsB (COG2937), Psd (COG0688), PgpA (COG1267), PgpB (COG0671)

Pathway or system: Phospholipid biosynthesis.
